Organism: Beta vulgaris subsp. vulgaris
Source: MapMan bin assignment (MapMan store resource 534)

Genes assigned to this bin (2):
- bv9_216630_mxoa
- bv9_216650_nkzi

MapMan bin: Solute transport > carrier-mediated transport > MOP superfamily > MATE family > metabolite transporter (EDS5)
Identifier: 24.2.4.1.2
Parent bin: Solute transport > carrier-mediated transport > MOP superfamily > MATE family
